Phospholipase C-mediated cascade; FGFR2

Organism: Canis familiaris
Source: Reactome R-CFA-5654221

Inferred computationally, by protein orthology, from the curated human pathway; names of forms and residue numbers follow that pathway's proteins.

PMID: 15863030, 1656221, 10579907

Parent pathway: Downstream signaling of activated FGFR2

Steps in order:

Step 1: Activated FGFR2 binds PLCG1
PIP3 + Activated FGFR2 + PLCG1 -> activated FGFR2:PLCG1
Compartment: plasma membrane
Where:
  PIP3 = 1-phosphatidyl-1D-myo-inositol 3,4,5-trisphosphate(7-)
  Activated FGFR2 = any of Activated FGFR2b homodimer bound to FGF, Activated FGFR2c homodimer bound to FGF
  Activated FGFR2b homodimer bound to FGF = any of Activated FGFR2b long homodimer, Activated FGFR2b short homodimer bound to FGF
  Activated FGFR2b long homodimer = complex of HS, 2 FGFR2b-binding FGFs, 2 p-8Y-FGFR2-3
  HS = heparan sulfate
  FGFR2b-binding FGFs = any of FGF1, FGF3, FGF10, FGF22
  p-8Y-FGFR2-3: with O4'-phospho-L-tyrosine at 467, O4'-phospho-L-tyrosine at 587, O4'-phospho-L-tyrosine at 589, O4'-phospho-L-tyrosine at 657, O4'-phospho-L-tyrosine at 658, O4'-phospho-L-tyrosine at 734, O4'-phospho-L-tyrosine at 770, O4'-phospho-L-tyrosine at 780
  Activated FGFR2b short homodimer bound to FGF = complex of 2 phospho-Phosphorylated Fibroblast growth factor receptor 2b short (FGFR2), HS, 2 FGFR2b-binding FGFs
  phospho-Phosphorylated Fibroblast growth factor receptor 2b short (FGFR2): with O4'-phospho-L-tyrosine at 465, O4'-phospho-L-tyrosine at 585, O4'-phospho-L-tyrosine at 587, O4'-phospho-L-tyrosine at 655, O4'-phospho-L-tyrosine at 656, O4'-phospho-L-tyrosine at 732, O4'-phospho-L-tyrosine at 768, O4'-phospho-L-tyrosine at 777
  Activated FGFR2c homodimer bound to FGF = any of Activated FGFR2c long homodimer, Activated FGFR2c short homodimer bound to FGF
  Activated FGFR2c long homodimer = complex of 2 p-8Y-FGFR2c long (FGFR2), HS, 2 FGFR2c-binding FGFs
  p-8Y-FGFR2c long (FGFR2): with O4'-phospho-L-tyrosine at 466, O4'-phospho-L-tyrosine at 586, O4'-phospho-L-tyrosine at 588, O4'-phospho-L-tyrosine at 656, O4'-phospho-L-tyrosine at 657, O4'-phospho-L-tyrosine at 733, O4'-phospho-L-tyrosine at 769, O4'-phospho-L-tyrosine at 779
  FGFR2c-binding FGFs = any of FGF1, FGF2(143-288) homologue A0A8I3NHF3, FGF4, FGF5-1, FGF6, FGF8-1, FGF9, FGF16, FGF17-1, FGF18, FGF20, GalNAc-T178-FGF23(25-251)
  GalNAc-T178-FGF23(25-251): with O-(N-acetylamino)galactosyl-L-threonine at 178
  Activated FGFR2c short homodimer bound to FGF = complex of HS, 2 p-8Y-FGFR2-5, 2 FGFR2c-binding FGFs
  p-8Y-FGFR2-5: with O4'-phospho-L-tyrosine at 464, O4'-phospho-L-tyrosine at 584, O4'-phospho-L-tyrosine at 586, O4'-phospho-L-tyrosine at 654, O4'-phospho-L-tyrosine at 655, O4'-phospho-L-tyrosine at 731, O4'-phospho-L-tyrosine at 767, O4'-phospho-L-tyrosine at 777
  activated FGFR2:PLCG1 = complex of PIP3, Activated FGFR2, PLCG1
PMID: 16844695, 9430633, 1656221, 10652257
Follows, from another pathway: Autocatalytic phosphorylation of FGFR2b (in FGFR2b ligand binding and activation); Autocatalytic phosphorylation of FGFR2c (in FGFR2c ligand binding and activation)
Leads to: step 2

Step 2: Activated FGFR2 phosphorylates PLCG1
4 ATP [cytosol] + activated FGFR2:PLCG1 [plasma membrane] -> activated FGFR2:p-4Y-PLCG1 [plasma membrane] + 4 ADP [cytosol]
Catalysed by: activated FGFR2:PLCG1 [plasma membrane], protein tyrosine kinase activity (EC 2.7.10.2)
Where:
  activated FGFR2:p-4Y-PLCG1 = complex of Activated FGFR2, p-4Y-PLCG1
  p-4Y-PLCG1: with O4'-phospho-L-tyrosine at 472, O4'-phospho-L-tyrosine at 771, O4'-phospho-L-tyrosine at 783, O4'-phospho-L-tyrosine at 1253
PMID: 10579907
Leads to: step 3

Step 3: p-4Y-PLCG1 dissociates from activated FGFR2
activated FGFR2:p-4Y-PLCG1 -> Activated FGFR2 + p-4Y-PLCG1
Compartment: plasma membrane
PMID: 10579907

Genes (17): A0A8I3NHF3, FGF1, FGF10, FGF16, FGF17, FGF18, FGF20, FGF22, FGF23, FGF3, FGF4, FGF5, FGF6, FGF8, FGF9, FGFR2, PLCG1